Carbohydrate-active enzymes of one genome, by CAZy family (locus or protein name [GenBank protein]).
Glycoside Hydrolases (GH) in 18 proteins; GlycosylTransferases (GT) in 7 proteins; Carbohydrate Esterases (CE) in 2 proteins; Carbohydrate-Binding Modules (CBM) in 1 proteins

GH1 (2): MCEMIE4_00185 [CAM8671333.1]; MCEMIE4_00784 [CAM8672757.1]
GH2 (1): MCEMIE4_00785 [CAM8672758.1]
GH3 (2): MCEMIE4_00283 [CAM8671789.1]; MCEMIE4_00488 [CAM8672329.1]
GH13 (2): MCEMIE4_00763 [CAM8672736.1]; MCEMIE4_00762 [CAM8672735.1]
GH23 (1): MCEMIE4_00008 [CAM8670334.1]
GH29 (1): MCEMIE4_00782 [CAM8672755.1]
GH31 (1): MCEMIE4_00783 [CAM8672756.1]
GH35 (1): MCEMIE4_00772 [CAM8672745.1]
GH39 (1): MCEMIE4_00728 [CAM8672701.1]
GH43 (1): MCEMIE4_00542 [CAM8672425.1]
GH78 (1): MCEMIE4_00487 [CAM8672327.1]
GH97 (1): MCEMIE4_00764 [CAM8672737.1]
GH103 (1): MCEMIE4_00150 [CAM8671166.1]
GH106 (1): MCEMIE4_00181 [CAM8671313.1]
GH176 (1): MCEMIE4_00733 [CAM8672706.1]
GT4 (3): MCEMIE4_00732 [CAM8672705.1]; MCEMIE4_00074 (fragment) [CAM8670725.1]; MCEMIE4_00607 [CAM8672555.1]
GT28 (1): MCEMIE4_00263 [CAM8671709.1]
GT51 (1): MCEMIE4_00984 [CAM8672951.1]
GT119 (1): MCEMIE4_00264 [CAM8671713.1]
GTnc (1): MCEMIE4_00176 [CAM8671288.1]
CE4 (1): MCEMIE4_00741 [CAM8672714.1]
CE12 (1): MCEMIE4_01047 [CAM8673014.1]
CBM91 (1): MCEMIE4_00543 (fragment) [CAM8672427.1]

Name of this entry: Sphingobium cupriresistens isolate MiE-4.